# Butanoate metabolism - Microbulbifer aggregans
KEGG pathway micc00650
Organism: Microbulbifer aggregans (Prokaryotes > Bacteria > other Gammaproteobacteria > Microbulbifer)
Derived from the reference map by orthology, which does not show that the pathway is active here.
Class: Metabolism > Carbohydrate metabolism

## Ketone body biosynthesis, acetyl-CoA => acetoacetate/3-hydroxybutyrate/acetone (module M00088, partly present)
(1) Acetyl-CoA <=> Acetoacetyl-CoA. 2 Acetyl-CoA <=> CoA + Acetoacetyl-CoA (R00238, EC 2.3.1.9). Catalysed by acetyl-CoA C-acetyltransferase: fadA_3 (AUP74_02416), fadI (AUP74_03310), thlA (AUP74_03386), fadA_1 (AUP74_00505).
(2) Acetoacetyl-CoA + Acetyl-CoA => (S)-3-Hydroxy-3-methylglutaryl-CoA. Reaction R01978. No gene is listed for this step.
(3) (S)-3-Hydroxy-3-methylglutaryl-CoA => Acetoacetate + Acetyl-CoA. (S)-3-Hydroxy-3-methylglutaryl-CoA <=> Acetyl-CoA + Acetoacetate (R01360, EC 4.1.3.4). Catalysed by hydroxymethylglutaryl-CoA lyase: yngG_1 (AUP74_01239), yngG_2 (AUP74_02917), yngG_3 (AUP74_02939).
(4) Acetoacetate <=> (R)-3-Hydroxybutanoate. (R)-3-Hydroxybutanoate + NAD+ <=> Acetoacetate + NADH + H+ (R01361, EC 1.1.1.30). Catalysed by 3-hydroxybutyrate dehydrogenase: bdhA_1 (AUP74_00628).
(5) From the product of step 3: Acetoacetate => Acetone. Reaction R01366. No gene is listed for this step.

## Further reactions
- Succinate semialdehyde => Succinate. Succinate semialdehyde + NAD+ + H2O <=> Succinate + NADH + H+ (R00713, EC 1.2.1.16). Catalysed by succinate-semialdehyde dehydrogenase / glutarate-semialdehyde dehydrogenase: davD_1 (AUP74_01856), gabD (AUP74_00558).
- Succinate semialdehyde => Succinate. Succinate semialdehyde + NADP+ + H2O <=> Succinate + NADPH + H+ (R00714, EC 1.2.1.16, 1.2.1.79). Catalysed by succinate-semialdehyde dehydrogenase / glutarate-semialdehyde dehydrogenase: davD_1, gabD.
- Acetoacetate => Acetoacetyl-CoA. ATP + Acetoacetate + CoA <=> AMP + Diphosphate + Acetoacetyl-CoA (R01357, EC 6.2.1.16). Catalysed by acetoacetyl-CoA synthetase: acsA_2 (AUP74_02088).
- Succinate <=> Fumarate. Quinone + Succinate <=> Hydroquinone + Fumarate (R02164, EC 1.3.5.1). Catalysed by succinate dehydrogenase flavoprotein subunit: sdhA (AUP74_03336); succinate dehydrogenase iron-sulfur subunit: sdhB (AUP74_03335); succinate dehydrogenase cytochrome b subunit: sdhC (AUP74_03338); succinate dehydrogenase membrane anchor subunit: sdhD (AUP74_03337).
- Pyruvate => (S)-2-Acetolactate. (S)-2-Acetolactate + CO2 <=> 2 Pyruvate (R00226, EC 2.2.1.6). Catalysed by acetolactate synthase I/II/III large subunit: ilvI (AUP74_01457), budB (AUP74_02527), aruI_2 (AUP74_03190); acetolactate synthase I/III small subunit: ilvH (AUP74_01458).
- (R)-Acetoin <=> (R,R)-Butane-2,3-diol. (R,R)-Butane-2,3-diol + NAD+ <=> (R)-Acetoin + NADH + H+ (R02946, EC 1.1.1.4). Catalysed by (R,R)-butanediol dehydrogenase / meso-butanediol dehydrogenase / diacetyl reductase: gutB (AUP74_02744).
- Diacetyl => (R)-Acetoin. (R)-Acetoin + NAD+ <=> Diacetyl + NADH + H+ (R02855, EC 1.1.1.303). Catalysed by (R,R)-butanediol dehydrogenase / meso-butanediol dehydrogenase / diacetyl reductase: gutB.
- Crotonoyl-CoA => Butanoyl-CoA. Butanoyl-CoA + NAD+ <=> Crotonoyl-CoA + NADH + H+ (R01171, EC 1.3.1.44). Catalysed by enoyl-[acyl-carrier protein] reductase / trans-2-enoyl-CoA reductase (NAD+): AUP74_00153.
- Crotonoyl-CoA <=> (S)-3-Hydroxybutanoyl-CoA. (S)-3-Hydroxybutanoyl-CoA <=> Crotonoyl-CoA + H2O (R03026, EC 4.2.1.17). Catalysed by 3-hydroxyacyl-CoA dehydrogenase / enoyl-CoA hydratase / 3-hydroxybutyryl-CoA epimerase: fadJ (AUP74_00506); 3-hydroxyacyl-CoA dehydrogenase / enoyl-CoA hydratase / 3-hydroxybutyryl-CoA epimerase / enoyl-CoA isomerase: fadB_1 (AUP74_02257).
- (S)-3-Hydroxybutanoyl-CoA <=> Acetoacetyl-CoA. (S)-3-Hydroxybutanoyl-CoA + NAD+ <=> Acetoacetyl-CoA + NADH + H+ (R01975, EC 1.1.1.35). Catalysed by 3-hydroxyacyl-CoA dehydrogenase / enoyl-CoA hydratase / 3-hydroxybutyryl-CoA epimerase: fadJ; 3-hydroxyacyl-CoA dehydrogenase / enoyl-CoA hydratase / 3-hydroxybutyryl-CoA epimerase / enoyl-CoA isomerase: fadB_1.
- (S)-3-Hydroxybutanoyl-CoA <=> (R)-3-Hydroxybutanoyl-CoA (R03276, EC 5.1.2.3). Catalysed by 3-hydroxyacyl-CoA dehydrogenase / enoyl-CoA hydratase / 3-hydroxybutyryl-CoA epimerase: fadJ; 3-hydroxyacyl-CoA dehydrogenase / enoyl-CoA hydratase / 3-hydroxybutyryl-CoA epimerase / enoyl-CoA isomerase: fadB_1.
- Poly-beta-hydroxybutyrate <=> (R)-3-((R)-3-Hydroxybutanoyloxy)butanoate. Poly-beta-hydroxybutyrate + H2O <=> Poly[(R)-3-hydroxybutanoate]x + (R)-3-((R)-3-Hydroxybutanoyloxy)butanoate (R05118, EC 3.1.1.75). Catalysed by poly(3-hydroxybutyrate) depolymerase: AUP74_02413, AUP74_02414.
- Maleic acid <=> Fumarate (R01087, EC 5.2.1.1). Catalysed by maleate isomerase: maiA_1 (AUP74_02921), maiA_2 (AUP74_02923).
- Glutaconyl-1-CoA => Crotonoyl-CoA. Glutaconyl-1-CoA <=> Crotonoyl-CoA + CO2 (R03028, EC 1.3.8.6, 7.2.4.5). Catalysed by carboxybiotin decarboxylase: oadB (AUP74_02105).
- meso-2,3-Butanediol <=> (S)-Acetoin. meso-2,3-Butanediol + NAD+ <=> (S)-Acetoin + NADH + H+ (R10504, EC 1.1.1.-). Catalysed by (R,R)-butanediol dehydrogenase / meso-butanediol dehydrogenase / diacetyl reductase: gutB.
